Xylan Metabolism in Clostridium populeti 743A
Subsystem of EMBL GEMs Clostridium populeti 743A, a genome-scale metabolic model of Clostridium populeti 743A. It holds 6 reactions and 4 genes.
The model file names no subsystems; reactions are grouped by the subsystem or pathway that their identifiers have in BiGG, VMH, KEGG or MetaCyc, so a group may be only a fragment of its pathway.

- H2O + Xylan (4 backbone units, 1 glcur side chain) ⇌ D-Glucuronate + Xylotetraose in the cytosol. Alpha-glucuronidase, de-branching xylan, encoded by WP_092560244.1.
- 3 H2O + Xylotetraose ⇌ 4 D-Xylose in the cytosol. Exo-xylosidase, encoded by WP_092560054.1 or WP_092560243.1.
- 2 H2O + Xylotriose ⇌ 3 D-Xylose in the cytosol. Exo-xylosidase, encoded by WP_092560054.1 or WP_092560243.1.
- H2O + Xylobiose ⇌ 2 D-Xylose in the cytosol. Exo-xylosidase, encoded by WP_092560054.1 or WP_092560243.1.
- H2O + Xylan (12 backbone units, 3 glcur side chain) → Xylan (4 backbone units, 1 glcur side chain) + Xylan (8 backbone units, 2 glcur side chain) in the extracellular space. Xylanase (endo-acting) (extracellular), encoded by WP_092561206.1.
- H2O + Xylan (8 backbone units, 2 glcur side chain) → 2 Xylan (4 backbone units, 1 glcur side chain) in the extracellular space. Xylanase (endo-acting) (extracellular), encoded by WP_092561206.1.